Exopolysaccharide biosynthesis - Jeotgalibaca sp. PTS2502
KEGG pathway jep00543
Organism: Jeotgalibaca sp. PTS2502 (Prokaryotes > Bacteria > Bacilli > Jeotgalibaca)
The steps and any description are KEGG's general ones. This genome's genes are matched to them by orthology.
Class: Metabolism > Glycan biosynthesis and metabolism

Genes
* BW721_06950: undecaprenyl-phosphate alpha-N-acetylglucosaminyl 1-phosphate transferase [K02851; EC 2.7.8.33, 2.7.8.35]
* BW721_01220: transcriptional regulator [K19294]
* BW721_00060: serine O-acetyltransferase [K00640; EC 2.3.1.30]
